One subsystem of Path2Models BMID000000141357, a genome-scale metabolic model of Methylovorus sp. (strain MP688): 24 reactions and 28 genes.
The model assigns no subsystems; reactions are grouped by the KEGG pathway of their KEGG reaction, so a group may be only a fragment of its pathway. Arrows are two-way because the pipeline did not curate directions.

- H2O + GDP-4-dehydro-6-deoxy-alpha-D-mannose(2-) <=> GDP-alpha-D-mannose in the intracellular. GDP-mannose 4,6-hydro-lyase (GDP-4-dehydro-6-deoxy-D-mannose-forming) (EC 4.2.1.47), encoded by MPQ_0116.
- H(+) + GDP-alpha-D-mannose + phosphate <=> H(+) + GDP(2-) + alpha-D-mannose 1-phosphate(2-) in the intracellular. GDP:D-mannose-1-phosphate guanylyltransferase (EC 2.7.7.22), encoded by MetaCyc_GHJT_1826_MONOMER.
- alpha-D-mannose 1-phosphate(2-) <=> D-mannopyranose 6-phosphate(2-) in the intracellular. D-mannose 6-phosphate 1,6-phosphomutase (EC 5.4.2.8), encoded by MPQ_0867 or MetaCyc_GHJT_1881_MONOMER.
- beta-D-fructofuranose 6-phosphate(2-) <=> D-mannopyranose 6-phosphate(2-) in the intracellular. D-mannose-6-phosphate aldose-ketose-isomerase (EC 5.3.1.8), encoded by MetaCyc_GHJT_1826_MONOMER.
- H(+) + GTP + alpha-D-mannose 1-phosphate(2-) <=> diphosphate(3-) + GDP-alpha-D-mannose in the intracellular. GTP:alpha-D-mannose-1-phosphate guanylyltransferase (EC 2.7.7.13), encoded by MetaCyc_GHJT_1826_MONOMER.
- H(+) + diphosphate(3-) + UDP-D-glucose(2-) <=> H(+) + UTP (3-) + alpha-D-glucose 1-phosphate(2-) in the intracellular. UTP:alpha-D-glucose-1-phosphate uridylyltransferase (EC 2.7.7.9), encoded by MPQ_1824 or MetaCyc_GHJT_1824_MONOMER.
- alpha-D-glucose 6-phosphate(2-) <=> alpha-D-glucose 1-phosphate(2-) in the intracellular. alpha-D-Glucose 1-phosphate 1,6-phosphomutase (EC 5.4.2.10, 5.4.2.2, 5.4.2.5, 5.4.2.6, 5.4.2.8), encoded by MPQ_0865 or MPQ_0867 or MetaCyc_GHJT_865_MONOMER or MetaCyc_GHJT_867_MONOMER.
- H(+) + ATP + alpha-D-glucose 1-phosphate(2-) <=> diphosphate(3-) + ADP-D-glucose in the intracellular. ATP:alpha-D-glucose-1-phosphate adenylyltransferase (EC 2.7.7.27), encoded by MPQ_1346 or MetaCyc_GHJT_1346_MONOMER.
- H(+) + diphosphate(3-) + UDP-N-acetyl-alpha-D-glucosamine(2-) <=> H(+) + UTP (3-) + N-acetyl-alpha-D-glucosamine 1-phosphate(2-) in the intracellular. UTP:N-acetyl-alpha-D-glucosamine-1-phosphate uridylyltransferase (EC 2.7.7.23), encoded by MPQ_2756 or MetaCyc_GHJT_2756_MONOMER.
- H(+) + CoA + N-acetyl-alpha-D-glucosamine 1-phosphate(2-) <=> acetyl-CoA(4-) + alpha-D-glucosamine 1-phosphate(1-) in the intracellular. Acetyl-CoA:D-glucosamine-1-phosphate N-acetyltransferase (EC 2.3.1.157), encoded by MPQ_2756 or MetaCyc_GHJT_2756_MONOMER.
- alpha-D-glucosamine 1-phosphate(1-) <=> 2-ammonio-2-deoxy-D-glucopyranose 6-phosphate(1-) in the intracellular. D-Glucosamine 1-phosphate 1,6-phosphomutase (EC 5.4.2.10, 5.4.2.2), encoded by MPQ_1881 or MetaCyc_GHJT_1881_MONOMER.
- L-glutamine zwitterion + beta-D-fructofuranose 6-phosphate(2-) <=> 2-ammonio-2-deoxy-D-glucopyranose 6-phosphate(1-) + L-glutamate in the intracellular. L-glutamine:D-fructose-6-phosphate isomerase (deaminating) (EC 2.6.1.16), encoded by MPQ_2755 or MetaCyc_GHJT_2755_MONOMER.
- H2O + 2-ammonio-2-deoxy-D-glucopyranose 6-phosphate(1-) <=> NH4(+) + beta-D-fructofuranose 6-phosphate(2-) in the intracellular. D-glucosamine-6-phosphate aminohydrolase (ketol isomerizing) (EC 3.5.99.6), encoded by MPQ_2755.
- beta-D-fructofuranose 6-phosphate(2-) <=> alpha-D-glucose 6-phosphate(2-) in the intracellular. alpha-D-Glucose 6-phosphate ketol-isomerase (EC 5.3.1.9), encoded by MPQ_1344 or MetaCyc_GHJT_1344_MONOMER.
- H(+) + alpha-D-glucose 6-phosphate(2-) + ADP <=> ATP + alpha-D-glucose in the intracellular. ATP:alpha-D-glucose 6-phosphotransferase (EC 2.7.1.1, 2.7.1.2), encoded by MPQ_1349.
- an oligophosphate + alpha-D-glucose <=> an oligophosphate + alpha-D-glucose 6-phosphate(2-) in the intracellular. Polyphosphate:D-glucose 6-phosphotransferase (EC 2.7.1.63), encoded by MPQ_1349.
- H(+) + ADP + beta-D-fructofuranose 6-phosphate(2-) <=> beta-D-fructofuranose + ATP in the intracellular. ATP:D-fructose 6-phosphotransferase (EC 2.7.1.1, 2.7.1.4), encoded by MPQ_2705.
- alpha-D-galactose 1-phosphate(2-) + UDP-D-glucose(2-) <=> alpha-D-glucose 1-phosphate(2-) + UDP-alpha-D-galactose in the intracellular. UDP-glucose:alpha-D-galactose-1-phosphate uridylyltransferase (EC 2.7.7.12), no gene assigned.
- UDP-D-glucose(2-) <=> UDP-alpha-D-galactose in the intracellular. UDP-glucose 4-epimerase (EC 5.1.3.2), encoded by MPQ_1825 or MetaCyc_GHJT_1825_MONOMER.
- UDP-N-acetyl-alpha-D-glucosamine(2-) + phosphoenolpyruvate <=> UDP-N-acetyl-3-O-(1-carboxylatovinyl)-alpha-D-glucosamine + phosphate in the intracellular. Phosphoenolpyruvate:UDP-N-acetyl-D-glucosamine 1-carboxyvinyl-transferase (EC 2.5.1.7), encoded by MPQ_0277 or MetaCyc_GHJT_277_MONOMER.
- H(+) + NADH(2-) + UDP-N-acetyl-3-O-(1-carboxylatovinyl)-alpha-D-glucosamine <=> UDP-N-acetyl-alpha-D-muramate + NAD(+) in the intracellular. UDP-N-acetylmuramate:NADP+ oxidoreductase (EC 1.1.1.158), encoded by MPQ_0483.
- H2O + UDP-D-glucose(2-) + 2 NAD(+) <=> 3 H(+) + 2 NADH(2-) + UDP-alpha-D-glucuronate(3-) in the intracellular. UDP-glucose:NAD+ 6-oxidoreductase (EC 1.1.1.22), encoded by MPQ_1725.
- H(+) + UDP-N-acetyl-3-O-(1-carboxylatovinyl)-alpha-D-glucosamine + NADPH <=> NADP(+) + UDP-N-acetyl-alpha-D-muramate in the intracellular. UDP-N-acetylmuramate:NADP+ oxidoreductase (EC 1.1.1.158), encoded by MPQ_0483 or MetaCyc_GHJT_483_MONOMER.
- N,N'-diacetylchitobiose + H2O <=> 2 N-acetyl-D-glucosamine in the intracellular. chitobiose N-acetylglucosaminohydrolase (EC 3.2.1.52), encoded by MPQ_1010.

Genes: MPQ_1344, MetaCyc_GHJT_1344_MONOMER, MPQ_0865, MPQ_0867, MetaCyc_GHJT_865_MONOMER, MetaCyc_GHJT_867_MONOMER, MPQ_1349, MPQ_1824, MetaCyc_GHJT_1824_MONOMER, MPQ_1725, MPQ_2705, MetaCyc_GHJT_1881_MONOMER, MPQ_0116, MPQ_1825, MetaCyc_GHJT_1825_MONOMER, MPQ_2755, MetaCyc_GHJT_2755_MONOMER, MPQ_1346, MetaCyc_GHJT_1346_MONOMER, MPQ_2756, MetaCyc_GHJT_2756_MONOMER, MPQ_1881, MPQ_0277, MetaCyc_GHJT_277_MONOMER, MPQ_0483, MetaCyc_GHJT_483_MONOMER, MPQ_1010, MetaCyc_GHJT_1826_MONOMER

Subsystem: Amino sugar and nucleotide sugar metabolism